Organism: Faecalibacterium langellae. Proteins placed by automatic annotation (unreviewed entries).

Sub-pathway: AMP from ADP
Step 1 of 1: adenylate kinase (EC 2.7.4.3). Genes: adk (CGS46_06205, A0A2A6ZBF1)
  AMP + ATP = 2 ADP [RHEA:12973]

Pathway: AMP biosynthesis via salvage pathway (purine metabolism) in Faecalibacterium langellae.
